Dimethylallyl diphosphate biosynthesis in Oribacterium sinus F0268

Class: Isoprenoid biosynthesis. Proteins placed by automatic annotation (unreviewed entries).

Sub-pathway: dimethylallyl diphosphate from (2E)-4-hydroxy-3-methylbutenyl diphosphate
Step 1 of 1: 4-hydroxy-3-methylbut-2-enyl diphosphate reductase (EC 1.17.7.4). Genes: ispH (HMPREF6123_0472, C2KVF3)
  isopentenyl diphosphate + 2 oxidized [2Fe-2S]-[ferredoxin] + H2O = (2E)-4-hydroxy-3-methylbut-2-enyl diphosphate + 2 reduced [2Fe-2S]-[ferredoxin] + 2 H(+) [RHEA:24488]
  dimethylallyl diphosphate + 2 oxidized [2Fe-2S]-[ferredoxin] + H2O = (2E)-4-hydroxy-3-methylbut-2-enyl diphosphate + 2 reduced [2Fe-2S]-[ferredoxin] + 2 H(+) [RHEA:24825]
